CDP-diacylglycerol biosynthesis in Mannheimia varigena USDA-ARS-USMARC-1296

Class: Phospholipid metabolism. Proteins placed by automatic annotation (unreviewed entries).

Sub-pathway: CDP-diacylglycerol from sn-glycerol 3-phosphate
Step 1 of 3: glycerol-3-phosphate 1-O-acyltransferase (EC 2.3.1.15). Genes: plsB (X808_6780, W0Q9L7)
  sn-glycerol 3-phosphate + an acyl-CoA = a 1-acyl-sn-glycero-3-phosphate + CoA [RHEA:15325]
Step 2 of 3: 1-acylglycerol-3-phosphate O-acyltransferase (EC 2.3.1.51). Genes: X808_19910 (W0QC83)
  a 1-acyl-sn-glycero-3-phosphate + an acyl-CoA = a 1,2-diacyl-sn-glycero-3-phosphate + CoA [RHEA:19709]
Step 3 of 3: phosphatidate cytidylyltransferase (EC 2.7.7.41). Genes: X808_8280 (W0Q9Z1)
  a 1,2-diacyl-sn-glycero-3-phosphate + CTP + H(+) = a CDP-1,2-diacyl-sn-glycerol + diphosphate [RHEA:16229]
